Organism: Spirosoma telluris. Proteins placed by automatic annotation (unreviewed entries).

Sub-pathway: L-homocysteine from S-adenosyl-L-homocysteine
Step 1 of 1: adenosylhomocysteinase (EC 3.13.2.1). Genes: ahcY (HMF3257_30580, A0A327NSJ9)
  S-adenosyl-L-homocysteine + H2O = L-homocysteine + adenosine [RHEA:21708]

Pathway: L-homocysteine biosynthesis (amino-acid biosynthesis) in Spirosoma telluris.
